Pathway: Bacterial invasion of epithelial cells - Diabrotica virgifera virgifera (western corn rootworm)
KEGG pathway dvv05100
Organism: Diabrotica virgifera virgifera (western corn rootworm) (Eukaryotes > Animals > Insects > Coleoptera)
The steps and any description are KEGG's general ones. This genome's genes are matched to them by orthology.
Class: Human Diseases > Infectious disease: bacterial

Interactions and regulation (reference wiring, genes placed by orthology):
126888067 [CTNNB1] is linked to 126878496 [CTNNA] (relation type not given).
114332919 [SRC] activates 114333438 [CTTN] and 114325365 [PTK2].
114333438 [CTTN] activates 114328241 [DNM1_3]/126890552 [DNM1_3].
mys/114339528 [ITGB1]/114343739 [ITGB1] activates Ilk.
Ilk phosphorylates 126886435 [PXN].
126886435 [PXN] activates 114329115 [ACTB_G1] group (114329115 [ACTB_G1], 114332426 [ACTB_G1], 114332427 [ACTB_G1], 126891956 [ACTB_G1]).
Pi3K92E/114340898 [PIK3R1_2_3] activates Cdc42.
Cdc42 activates 126887138 [WASL].
126887138 [WASL] activates Arp2 group (Arp2, Arp3, Arpc5, Arpc4, Arpc1, Arpc2, 114324444 [ARPC3]).
Arp2 group activates 114329115 [ACTB_G1] group.
Crk activates 114342691 [DOCK1].
114342691 [DOCK1] activates Mtl group (Mtl, 114333529 [RAC1], 114333674 [RAC1], 114334329 [RAC1], 126889264 [RAC1], 126889426 [RAC1]).
Ced-12/126884825 [ELMO2] activates 114342691 [DOCK1].
Rho1/126893248 [RHOA] activates 114329115 [ACTB_G1] group.
114330831 [VCL] activates 114329115 [ACTB_G1] group.

Genes:
126888067: armadillo segment polarity protein isoform X1 [K02105]
126878496: catenin alpha [K05691]
114340898: phosphatidylinositol 3-kinase regulatory subunit alpha-like isoform X1 [K02649]
Pi3K92E (114344837): phosphatidylinositol 4,5-bisphosphate 3-kinase catalytic subunit beta isoform [K00922; EC 2.7.1.153]
Crk (114335615): adapter molecule Crk [K04438]
114342691: dedicator of cytokinesis protein 1 isoform X1 [K13708]
Cdc42 (126883167): cdc42 homolog [K04393]
114333529: ras-related C3 botulinum toxin substrate 1-like [K04392]
114333674: ras-related protein Rac1 [K04392]
114334329: uncharacterized protein LOC114334329 [K04392]
Mtl (126880636): ras-related C3 botulinum toxin substrate 1 [K04392]
126889264: ras-like GTP-binding protein RhoL [K04392]
126889426: ras-related C3 botulinum toxin substrate 1-like [K04392]
126887138: actin nucleation-promoting factor WASL-like isoform X1 [K23612]
Arp2 (126881913): actin-related protein 2 isoform X1 [K17260]
Arp3 (114336802): actin-related protein 3 [K18584]
Arpc1 (114328027): actin-related protein 2/3 complex subunit 1A [K05757]
Arpc2 (114324823): probable actin-related protein 2/3 complex subunit 2 [K05758]
114324444: actin-related protein 2/3 complex subunit 3 [K05756]
Arpc4 (126879999): actin-related protein 2/3 complex subunit 4 [K05755]
Arpc5 (114330032): actin-related protein 2/3 complex subunit 5-C [K05754]
114329115: uncharacterized protein LOC114329115 [K05692]
114332426: actin-5C [K05692]
114332427: actin, cytoplasmic A3a [K05692]
126891956: actin, muscle [K05692]
114328456: septin-1 [K16942]
126882235: septin-2 isoform X1 [K16939]
Cbl (114327939): E3 ubiquitin-protein ligase CBL-B [K04707; EC 2.3.2.27]
114331293: SHC-transforming protein 1 [K06279]
114328241: dynamin isoform X6 [K01528; EC 3.6.5.5]
126890552: dynamin isoform X1 [K01528; EC 3.6.5.5]
Chc (114326602): clathrin heavy chain [K04646]
114333438: src substrate cortactin [K06106]
114332919: tyrosine-protein kinase Src64B [K05704; EC 2.7.10.2]
114325365: focal adhesion kinase 1 isoform X1 [K05725; EC 2.7.10.2]
126886435: paxillin isoform X1 [K05760]
mys (114333326): integrin beta-PS isoform X1 [K05719]
114339528: integrin beta-PS isoform X1 [K05719]
114343739: integrin beta-PS isoform X1 [K05719]
Ilk (126889518): integrin-linked protein kinase [K06272; EC 2.7.11.1]
Ced-12 (114327282): engulfment and cell motility protein 1 [K12366]
126884825: engulfment and cell motility protein 2-like [K18985]
Rho1 (114325345): ras-like GTP-binding protein Rho1 [K04513]
126893248: ras-like GTP-binding protein Rho1 [K04513]
114330831: vinculin isoform X1 [K05700]
